Organism: Ferrimonas sediminicola. Proteins placed by automatic annotation (unreviewed entries).

Sub-pathway: UDP-N-acetyl-alpha-D-glucosamine from N-acetyl-alpha-D-glucosamine 1-phosphate
Step 1 of 1: UDP-N-acetylglucosamine diphosphorylase (EC 2.7.7.23); glucosamine-1-phosphate N-acetyltransferase (EC 2.3.1.157). Genes: glmU (FCL40_16720, A0A4U1B8K2)
  N-acetyl-alpha-D-glucosamine 1-phosphate + UTP + H(+) = UDP-N-acetyl-alpha-D-glucosamine + diphosphate [RHEA:13509]
  alpha-D-glucosamine 1-phosphate + acetyl-CoA = N-acetyl-alpha-D-glucosamine 1-phosphate + CoA + H(+) [RHEA:13725]

Pathway: UDP-N-acetyl-alpha-D-glucosamine biosynthesis (nucleotide-sugar biosynthesis) in Ferrimonas sediminicola.
